One subsystem of 319707.12 (emmamglass/ProbioticsAndWomensHealth), a genome-scale metabolic model of Mycolicibacterium aubagnense: 6 reactions and 14 genes.
The model file names no subsystems; reactions are grouped by the subsystem or pathway that their identifiers have in BiGG, VMH, KEGG or MetaCyc, so a group may be only a fragment of its pathway.
The model names genes by KEGG entries, such as kal:KALB_5842. These are probably homologs, not this organism's own genes.

reaction | equation | compartment | EC | gene rule | PMID
Dienelactone Hydrolase | 2-Chloro-5-methyl-cis-dienelactone + H2O <-> 2-Chloro-5-methylmaleylacetate + H+ | cytosol | 3.1.1.45 | kal:KALB_5842 or mll:B1R94_13505 or alf:CFBP5473_12545 or mdx:BTO20_37475 or myn:MyAD_11465 or arh:AHiyo8_61620 or mye:AB431_20445 or actw:F7P10_19820 | -
Dienelactone Hydrolase | 3-Chloro-2-methylmaleylacetate + H+ -> 3-Chloro-2-methyldienelactone + H2O | cytosol | 3.1.1.45 | kal:KALB_5842 or mll:B1R94_13505 or alf:CFBP5473_12545 or mdx:BTO20_37475 or myn:MyAD_11465 or arh:AHiyo8_61620 or mye:AB431_20445 or actw:F7P10_19820 | -
rxn03867 | Benzoylsuccinyl-CoA + CoA <-> Succinyl-CoA + Benzoyl-CoA | cytosol | 2.3.1.-, 2.3.1.M17 | azi:AzCIB_4526 | -
rxn03868 | Benzylsuccinate + Succinyl-CoA <-> Benzylsuccinyl-CoA + Succinate | cytosol | 2.8.3.15 | hdh:G5B40_14185 | -
R05599 | E-Phenylitaconyl-CoA + H2O <-> (Hydroxymethylphenyl)succinyl-CoA | cytosol | 4.2.1.- | axy:AXYL_00935 or smic:SmB9_10450 or fal:FRAAL3397 | -
Aromatic Alcohol:Nad+ Oxidoreductase | Phenylcarbinol + NAD <-> NADH + H+ + Benzaldehyde | cytosol | 1.1.1.90 | myv:G155_09920 | -

Subsystem: Toluene degradation